Pentose phosphate pathway - Sphingomonas sanxanigenens
KEGG pathway ssan00030
Organism: Sphingomonas sanxanigenens (Prokaryotes > Bacteria > Alphaproteobacteria > Sphingomonas)
Genes are placed on KEGG's reference pathway by orthology. The organism may not use every step.
Class: Metabolism > Carbohydrate metabolism

Pentose phosphate pathway (Pentose phosphate cycle) (module M00004, complete in this genome):
1. beta-D-Glucose 6-phosphate => D-Glucono-1,5-lactone 6-phosphate. beta-D-Glucose 6-phosphate + NADP+ <=> D-Glucono-1,5-lactone 6-phosphate + NADPH + H+ (R02736, EC 1.1.1.363, 1.1.1.49). Catalysed by glucose-6-phosphate 1-dehydrogenase: NX02_07425, NX02_13355, NX02_p0195, NX02_p1110. Alternatively: beta-D-Glucose 6-phosphate + NAD+ <=> D-Glucono-1,5-lactone 6-phosphate + NADH + H+ (R10907, EC 1.1.1.363). Catalysed by glucose-6-phosphate 1-dehydrogenase: NX02_07425, NX02_13355, NX02_p0195, NX02_p1110.
2. D-Glucono-1,5-lactone 6-phosphate => 6-Phospho-D-gluconate. D-Glucono-1,5-lactone 6-phosphate + H2O <=> 6-Phospho-D-gluconate (R02035, EC 3.1.1.31). Catalysed by 6-phosphogluconolactonase: NX02_p0355, NX02_p1130.
3. 6-Phospho-D-gluconate => D-Ribulose 5-phosphate. 6-Phospho-D-gluconate + NADP+ <=> D-Ribulose 5-phosphate + CO2 + NADPH + H+ (R01528, EC 1.1.1.44). Catalysed by 6-phosphogluconate dehydrogenase: NX02_p0190, NX02_p1105. Alternatively: 6-Phospho-D-gluconate + NAD+ <=> D-Ribulose 5-phosphate + CO2 + NADH + H+ (R10221, EC 1.1.1.343). Catalysed by 6-phosphogluconate dehydrogenase: NX02_p0190, NX02_p1105.
4. D-Ribulose 5-phosphate <=> D-Xylulose 5-phosphate (R01529, EC 5.1.3.1). Catalysed by ribulose-phosphate 3-epimerase: NX02_25865.
5. From the product of step 3: D-Ribulose 5-phosphate <=> D-Ribose 5-phosphate. D-Ribose 5-phosphate <=> D-Ribulose 5-phosphate (R01056, EC 5.3.1.6). Catalysed by ribose 5-phosphate isomerase B: NX02_29655.
6. D-Ribose 5-phosphate + D-Xylulose 5-phosphate <=> Sedoheptulose 7-phosphate + D-Glyceraldehyde 3-phosphate. Sedoheptulose 7-phosphate + D-Glyceraldehyde 3-phosphate <=> D-Ribose 5-phosphate + D-Xylulose 5-phosphate (R01641, EC 2.2.1.1). Catalysed by transketolase: NX02_20245, NX02_20250, NX02_24035, NX02_p0180, NX02_p1095.
7. Sedoheptulose 7-phosphate + D-Glyceraldehyde 3-phosphate <=> D-Erythrose 4-phosphate + D-Fructose 6-phosphate (R08575, EC 2.2.1.2). Catalysed by transaldolase: NX02_09045; transaldolase / glucose-6-phosphate isomerase: NX02_p0185, NX02_p1100.
8. D-Erythrose 4-phosphate + D-Xylulose 5-phosphate <=> D-Fructose 6-phosphate + D-Glyceraldehyde 3-phosphate. D-Fructose 6-phosphate + D-Glyceraldehyde 3-phosphate <=> D-Erythrose 4-phosphate + D-Xylulose 5-phosphate (R01067, EC 2.2.1.1). Catalysed by transketolase: NX02_20245, NX02_20250, NX02_24035, NX02_p0180, NX02_p1095.
9. D-Fructose 6-phosphate <=> alpha-D-Glucose 6-phosphate. alpha-D-Glucose 6-phosphate <=> D-Fructose 6-phosphate (R13199, EC 5.3.1.9). Catalysed by glucose-6-phosphate isomerase: NX02_13330; transaldolase / glucose-6-phosphate isomerase: NX02_p0185, NX02_p1100.
10. alpha-D-Glucose 6-phosphate <=> beta-D-Glucose 6-phosphate (R02739, EC 5.3.1.9). Catalysed by glucose-6-phosphate isomerase: NX02_13330; transaldolase / glucose-6-phosphate isomerase: NX02_p0185, NX02_p1100.

Entner-Doudoroff pathway, glucose-6P => glyceraldehyde-3P + pyruvate (module M00008, complete in this genome):
1. beta-D-Glucose 6-phosphate => D-Glucono-1,5-lactone 6-phosphate. Reaction R02736 (NX02_07425, NX02_13355, NX02_p0195, NX02_p1110), as in step 1 of module M00004.
2. D-Glucono-1,5-lactone 6-phosphate => 6-Phospho-D-gluconate. Reaction R02035 (NX02_p0355, NX02_p1130), as in step 2 of module M00004.
3. 6-Phospho-D-gluconate => 2-Dehydro-3-deoxy-6-phospho-D-gluconate. 6-Phospho-D-gluconate <=> 2-Dehydro-3-deoxy-6-phospho-D-gluconate + H2O (R02036, EC 4.2.1.12). Catalysed by phosphogluconate dehydratase: NX02_03275.
4. 2-Dehydro-3-deoxy-6-phospho-D-gluconate <=> D-Glyceraldehyde 3-phosphate + Pyruvate (R05605, EC 4.1.2.14). Catalysed by 2-dehydro-3-deoxyphosphogluconate aldolase / (4S)-4-hydroxy-2-oxoglutarate aldolase: NX02_03285.

Further reactions:
* D-Fructose 6-phosphate => D-Fructose 1,6-bisphosphate. ATP + D-Fructose 6-phosphate <=> ADP + D-Fructose 1,6-bisphosphate (R00756, EC 2.7.1.11). Catalysed by 6-phosphofructokinase 2: NX02_01925, NX02_09460.
* D-Fructose 1,6-bisphosphate <=> D-Glyceraldehyde 3-phosphate. D-Fructose 1,6-bisphosphate <=> Glycerone phosphate + D-Glyceraldehyde 3-phosphate (R01068, EC 4.1.2.13). Catalysed by fructose-bisphosphate aldolase, class I: NX02_23850.
* D-Ribose 5-phosphate <=> 5-Phospho-alpha-D-ribose 1-diphosphate. ATP + D-Ribose 5-phosphate <=> AMP + 5-Phospho-alpha-D-ribose 1-diphosphate (R01049, EC 2.7.6.1). Catalysed by ribose-phosphate pyrophosphokinase: NX02_28010, NX02_p0700.
* 2-Dehydro-3-deoxy-D-gluconate => 2-Dehydro-3-deoxy-6-phospho-D-gluconate. ATP + 2-Dehydro-3-deoxy-D-gluconate <=> ADP + 2-Dehydro-3-deoxy-6-phospho-D-gluconate (R01541, EC 2.7.1.45). Catalysed by 2-dehydro-3-deoxygluconokinase: NX02_10255, NX02_22830.
* D-Xylulose 5-phosphate => D-Glyceraldehyde 3-phosphate. D-Xylulose 5-phosphate + Orthophosphate <=> Acetyl phosphate + D-Glyceraldehyde 3-phosphate + H2O (R01621, EC 4.1.2.9). Catalysed by xylulose-5-phosphate/fructose-6-phosphate phosphoketolase: NX02_p1155.
* D-Fructose 1,6-bisphosphate => D-Fructose 6-phosphate. D-Fructose 1,6-bisphosphate + H2O <=> D-Fructose 6-phosphate + Orthophosphate (R00762, EC 3.1.3.11). Catalysed by fructose-1,6-bisphosphatase II / sedoheptulose-1,7-bisphosphatase: glpX (NX02_28295).
* alpha-D-Glucose 6-phosphate <=> beta-D-Fructose 6-phosphate (R02740, EC 5.3.1.9). Catalysed by glucose-6-phosphate isomerase: NX02_13330; transaldolase / glucose-6-phosphate isomerase: NX02_p0185, NX02_p1100.
* D-Gluconic acid => 6-Phospho-D-gluconate. ATP + D-Gluconic acid <=> ADP + 6-Phospho-D-gluconate (R01737, EC 2.7.1.12). Catalysed by gluconokinase: NX02_23895.
* D-Glycerate => 2-Phospho-D-glycerate. D-Glycerate + ATP <=> 2-Phospho-D-glycerate + ADP (R08572, EC 2.7.1.165). Catalysed by glycerate 2-kinase: NX02_18765.
* D-Ribose <=> D-Ribose 5-phosphate. ATP + D-Ribose <=> ADP + D-Ribose 5-phosphate (R01051, EC 2.7.1.15). Catalysed by ribokinase: NX02_15975, NX02_20805.
* alpha-D-Ribose 1-phosphate <=> D-Ribose 5-phosphate (R01057, EC 5.4.2.2). Catalysed by phosphoglucomutase: NX02_14005.
* beta-D-Glucose <=> D-Glucono-1,5-lactone. beta-D-Glucose + NAD+ <=> D-Glucono-1,5-lactone + NADH + H+ (R01520, EC 1.1.1.47). Catalysed by glucose 1-dehydrogenase: NX02_01155.
* beta-D-Glucose <=> D-Glucono-1,5-lactone. beta-D-Glucose + NADP+ <=> D-Glucono-1,5-lactone + NADPH + H+ (R01521, EC 1.1.1.47). Catalysed by glucose 1-dehydrogenase: NX02_01155.
* 2-Deoxy-D-ribose 5-phosphate <=> D-Glyceraldehyde 3-phosphate. 2-Deoxy-D-ribose 5-phosphate <=> D-Glyceraldehyde 3-phosphate + Acetaldehyde (R01066, EC 4.1.2.4). Catalysed by deoxyribose-phosphate aldolase: NX02_10940.
* Deoxyribose <=> 2-Deoxy-D-ribose 5-phosphate. 2-Deoxy-D-ribose 5-phosphate + ADP <=> Deoxyribose + ATP (R02750, EC 2.7.1.15). Catalysed by ribokinase: NX02_15975, NX02_20805.

Modules complete in this genome:
* Glucuronate degradation, glucuronate => pyruvate + glyceraldehyde-3P (M00061)
* Pentose phosphate pathway (Pentose phosphate cycle) (M00004)
* PRPP biosynthesis, ribose-5P => PRPP (M00005)
* Pentose phosphate pathway, oxidative phase, glucose-6P => ribulose-5P (M00006)
* Pentose phosphate pathway, non-oxidative phase, fructose-6P => ribose-5P (M00007)
* Entner-Doudoroff pathway, glucose-6P => glyceraldehyde-3P + pyruvate (M00008)
